AGORA2 Megasphaera massiliensis NP3: Aminosugar metabolism
Organism: Megasphaera massiliensis NP3
11 reactions and 13 genes.
Reactions are grouped by the subsystem they have in other AGORA2 strains.

1. N-Acetylglucosamine-6-Phosphate Deacetylase (AGDC), EC 3.5.1.25
   N-acetyl-D-glucosamine 6-phosphate(2-) + H2O -> Acetate + D-Glucosamine 6-phosphate  (cytoplasm)
   Genes: TX77_RS11775

2. Glutamine-Fructose-6-Phosphate Transaminase (GF6PTA), EC 2.6.1.16
   D-Fructose 6-phosphate + L-glutamine -> D-Glucosamine 6-phosphate + L-glutamate  (cytoplasm)
   Genes: TX77_RS10820

3. UDP-N-Acetylglucosamine Diphosphorylase (UAGDP), EC 2.7.7.23
   N-Acetyl-D-glucosamine 1-phosphate + H+ + UTP -> Diphosphate + UDP-N-acetyl-alpha-D-glucosamine(2-)  (cytoplasm)
   Genes: TX77_RS12375 and TX77_RS12375

4. UDP-N-acetylglucosamine 2-epimerase (UAG2E), EC 5.1.3.14
   UDP-N-acetyl-alpha-D-glucosamine(2-) <-> UDP-N-acetyl-D-mannosamine  (cytoplasm)
   Genes: TX77_RS06525

5. beta-1,4-N-acetylmannosaminyltransferase (UACMAMAT), EC 2.4.1.187
   UDP-N-acetyl-D-mannosamine + Undecaprenyl diphospho N-acetyl-glucosamine <-> N-Acetyl-beta-D-mannosaminyl-1,4-N-acetyl-D- glucosaminyldiphosphoundecaprenol + H+ + UDP  (cytoplasm)
   Genes: TX77_RS02235

6. UDP-N-acetyl-D-glucosamine 2-epimerase (Hydrolysis) (UAG2EMA), EC 3.2.1.183, 5.1.3.14, 5.1.3.7
   H2O + UDP-N-acetyl-alpha-D-glucosamine(2-) <-> N-acetyl-D-mannosamine + H+ + UDP  (cytoplasm)
   Genes: TX77_RS06525

7. N-Acetyl-D-Mannosamine Kinase (AMANK), EC 2.7.1.60
   N-acetyl-D-mannosamine + ATP -> N-acetyl-D-mannosamine 6-phosphate(2-) + ADP + H+  (cytoplasm)
   Genes: TX77_RS11780

8. UDP-N-Acetylglucosamine 4-Epimerase (UAG4E), EC 5.1.3.7
   UDP-N-acetyl-alpha-D-glucosamine(2-) <-> UDP-N-acetyl-D-galactosamine(2-)  (cytoplasm)
   Genes: TX77_RS02430 or TX77_RS12720 or TX77_RS11055

9. UDP-N-acetylglucosamine acyltransferase (UAGAAT), EC 2.3.1.129
   (R)-3-Hydroxytetradecanoyl-[acyl-carrier protein] + UDP-N-acetyl-alpha-D-glucosamine(2-) <-> acyl carrier protein + UDP-3-O-(3-hydroxytetradecanoyl)-N-acetylglucosamine  (cytoplasm)
   Genes: TX77_RS09145

10. UDP-N-acetylglucosamine 1-carboxyvinyltransferase (EC 2.5.1.7) (UAGCVT_r)
   Phosphoenolpyruvate + UDP-N-acetyl-alpha-D-glucosamine(2-) <-> phosphate + UDP-N-acetyl-3-O-(1-carboxyvinyl)-D-glucosamine  (cytoplasm)
   Genes: TX77_RS02700

11. UDPgalactopyranose mutase (UDPGALM), EC 5.4.99.9
   UDP-D-galactose(2-) -> UDP-D-galacto-1,4-furanose  (cytoplasm)
   Genes: TX77_RS05875 or TX77_RS06685